EMBL GEMs Phycicoccus cremeus CGMCC 1 6963: Citric Acid Cycle
Organism: Phycicoccus cremeus CGMCC 1 6963
11 reactions and 15 genes.
The model file names no subsystems; reactions are grouped by the subsystem or pathway that their identifiers have in BiGG, VMH, KEGG or MetaCyc, so a group may be only a fragment of its pathway.

1. Oxoglutarate dehydrogenase (dihydrolipoamide S-succinyltransferase) (AKGDb), EC 2.3.1.61
   CoA + S Succinyldihydrolipoamide -> Succinyl-CoA + Dihydrolipoamide  (cytosol)
   Genes: WP_091756612.1

2. Succinyl-CoA synthetase (ADP-forming) (SUCOAS), EC 6.2.1.5
   ATP + CoA + Succinate <-> ADP + Phosphate + Succinyl-CoA  (cytosol)
   Genes: WP_091762098.1 and WP_091762100.1

3. Fumarate reductase (FRD2)
   Fumarate + Menaquinol 8 -> Menaquinone 8 + Succinate  (cytosol)
   Genes: WP_091761048.1 and WP_091761053.1 and WP_091761056.1 and WP_091761059.1

4. Fumarate reductase (FRD3), EC 1.3.99.1
   2-Demethylmenaquinol 8 + Fumarate -> 2-Demethylmenaquinone 8 + Succinate  (cytosol)
   Genes: WP_091761048.1 and WP_091761053.1 and WP_091761056.1 and WP_091761059.1

5. Fumarase (FUM), EC 4.2.1.2
   Fumarate + H2O <-> L-Malate  (cytosol)
   Genes: WP_091756294.1 or WP_091762200.1

6. Malate dehydrogenase (MDH), EC 1.1.1.37
   L-Malate + NAD+ <-> H+ + NADH + Oxaloacetate  (cytosol)
   Genes: WP_091762011.1

7. Citrate synthase (CS), EC 2.3.3.3
   Acetyl-CoA + H2O + Oxaloacetate -> Citrate + CoA + H+  (cytosol)
   Genes: WP_091756149.1 or WP_091761602.1

8. Aconitase (ACONT), EC 4.2.1.3
   Citrate <-> Isocitrate  (cytosol)
   Genes: WP_091756805.1

9. Isocitrate dehydrogenase (NADP) (ICDHyr), EC 1.1.1.42
   Isocitrate + NADP+ <-> 2-Oxoglutarate + CO2 + NADPH  (cytosol)
   Genes: WP_091761999.1

10. 2 oxoglutarate decarboxylase (OXGDC), EC 4.1.1.71
   2-Oxoglutarate + H+ -> CO2 + Succinic semialdehyde  (cytosol)
   Genes: WP_091755811.1

11. Succinate dehydrogenase (SUCD1), EC 1.3.5.1
   FADH2 + Fumarate -> FAD + Succinate  (cytosol)
   Genes: WP_091761048.1 and WP_091761053.1 and WP_091761056.1 and WP_091761059.1